6-hydroxymethyl-dihydropterin diphosphate biosynthesis I in Chlorella ohadii
Subsystem of Chlorella Ohadii GEM (fayazsoleymani/c_ohadii_GEM), a genome-scale metabolic model of Chlorella ohadii. It holds 3 reactions and 3 genes.
The model file names no subsystems; reactions are grouped by the subsystem or pathway that their identifiers have in BiGG, VMH, KEGG or MetaCyc, so a group may be only a fragment of its pathway.

- 7,8-dihydroneopterin 3'-triphosphate [cytoplasm] + H2O [cytoplasm] + 0.000156318 prot_KAI7837050.1 [0] → 7,8-dihydroneopterin 3'-phosphate [cytoplasm] + diphosphate [cytoplasm] + H+ [cytoplasm]. dihydroneopterin triphosphate pyrophosphohydrolase;dihydroneopterin triphosphate diphosphatase (EC 3.6.1.67), encoded by KAI7838259.1. KEGG R04638.
- 6-(hydroxymethyl)-7,8-dihydropterin + ATP → (7,8-dihydropterin-6-yl)methyl diphosphate + H+ + AMP in the mitochondrion. ATP:2-amino-4-hydroxy-6-hydroxymethyl-7,8-dihydropteridine 6-diphosphotransferase;2-amino-4-hydroxy-6-hydroxymethyldihydropteridine pyrophosphokinase;2-amino-4-hydroxy-6-hydroxymethyldihydropteridine diphosphokinase;6-hydroxymethyl-7,8-dihydropterin pyrophosphokinase (EC 2.7.6.3), encoded by KAI7839512.1. KEGG R03503.
- D-erythro-7,8-dihydroneopterin [mitochondrion] → pmet_H2NEOPTERINALDOL-RXN [0]. dihydroneopterin aldolase;7,8-dihydroneopterin aldolase (EC 4.1.2.25), encoded by KAI7836408.1 and KAI7839512.1. KEGG R03504.

Genes: KAI7838259.1, KAI7839512.1, KAI7836408.1